Pathway: Ubiquinone and other terpenoid-quinone biosynthesis - Neomoorella carbonis
KEGG pathway ncj00130
Organism: Neomoorella carbonis (Prokaryotes > Bacteria > Clostridia > Neomoorella)
The steps and any description are KEGG's general ones. This genome's genes are matched to them by orthology.
Only part of this genome's gene assignments is listed here.
Class: Metabolism > Metabolism of cofactors and vitamins

Menaquinone biosynthesis, modified futalosine pathway (module M00931, partly present):
1) Chorismate => 3-[(1-Carboxyvinyl)oxy]benzoate. Chorismate <=> 3-[(1-Carboxyvinyl)oxy]benzoate + H2O (R10666, EC 4.2.1.151). Catalysed by chorismate dehydratase: mqnA (MCACP_07310).
2) 3-[(1-Carboxyvinyl)oxy]benzoate => 6-Amino-6-deoxyfutalosine. S-Adenosyl-L-methionine + 3-[(1-Carboxyvinyl)oxy]benzoate + H2O <=> 6-Amino-6-deoxyfutalosine + L-Methionine + HCO3- (R10667, EC 2.5.1.120). Catalysed by aminodeoxyfutalosine synthase: mqnE (MCACP_07320).
3) 6-Amino-6-deoxyfutalosine => Dehypoxanthine futalosine. Reaction R10668.
4) Dehypoxanthine futalosine => Cyclic dehypoxanthine futalosine. Dehypoxanthine futalosine + S-Adenosyl-L-methionine <=> Cyclic dehypoxanthine futalosine + 5'-Deoxyadenosine + L-Methionine (R08588, EC 1.21.98.1). Catalysed by cyclic dehypoxanthinyl futalosine synthase: mqnC (MCACP_07300).
5) Cyclic dehypoxanthine futalosine => 1,4-Dihydroxy-6-naphthoate. Reaction R08589.

Further reactions:
* 4-Hydroxybenzoate + all-trans-Polyprenyl diphosphate => 4-Hydroxy-3-polyprenylbenzoate. all-trans-Polyprenyl diphosphate + 4-Hydroxybenzoate <=> 4-Hydroxy-3-polyprenylbenzoate + Diphosphate (R05000, EC 2.5.1.39). Catalysed by 4-hydroxybenzoate polyprenyltransferase: coq2 (MCACP_06310).
* 2-Methoxy-6-all-trans-polyprenyl-1,4-benzoquinol => 5-Methoxy-2-methyl-3-(all-trans-polyprenyl)benzene-1,4-diol. S-Adenosyl-L-methionine + 2-Methoxy-6-all-trans-polyprenyl-1,4-benzoquinol <=> S-Adenosyl-L-homocysteine + 5-Methoxy-2-methyl-3-(all-trans-polyprenyl)benzene-1,4-diol (R09737, EC 2.1.1.201). Catalysed by demethylmenaquinone methyltransferase / 2-methoxy-6-polyprenyl-1,4-benzoquinol methylase: menG (MCACP_14720).
* Demethylmenaquinol => Menaquinol. Demethylmenaquinol + S-Adenosyl-L-methionine <=> Menaquinol + S-Adenosyl-L-homocysteine (R09736, EC 2.1.1.163). Catalysed by demethylmenaquinone methyltransferase / 2-methoxy-6-polyprenyl-1,4-benzoquinol methylase: menG.
* 4-Hydroxy-3-polyprenylbenzoate => 2-Polyprenylphenol. 2-Polyprenylphenol + CO2 <=> 4-Hydroxy-3-polyprenylbenzoate (R04985, EC 4.1.1.98). Catalysed by 4-hydroxy-3-polyprenylbenzoate decarboxylase: ubiD (MCACP_06300); flavin prenyltransferase: ecdB (MCACP_19610).
* Phylloquinone => Phylloquinol. Phylloquinone + NADH + H+ <=> Phylloquinol + NAD+ (R03816, EC 1.6.5.2). Catalysed by NAD(P)H dehydrogenase (quinone): pnpB_2 (MCACP_22740).
* Menaquinone => Menaquinol. Menaquinone + H+ + NADH <=> Menaquinol + NAD+ (R02964, EC 1.6.5.2). Catalysed by NAD(P)H dehydrogenase (quinone): pnpB_2.
* 2-Polyprenyl-6-methoxy-1,4-benzoquinone + S-Adenosyl-L-methionine <=> 2-Polyprenyl-3-methyl-6-methoxy-1,4-benzoquinone + S-Adenosyl-L-homocysteine (R08774). Catalysed by demethylmenaquinone methyltransferase / 2-methoxy-6-polyprenyl-1,4-benzoquinol methylase: menG.
